Polypeptide chain elongation in Rugamonas brunnea

Class: Protein biosynthesis. Proteins placed by automatic annotation (unreviewed entries).

Other members. Genes: efp (H3H37_01175, A0A7W2ENC1)
